MapMan bin: Lipid metabolism > fatty acid biosynthesis > citrate shuttle > MPC pyruvate carrier complex
Species: Brassica oleracea
Database: MapMan bin assignment (PLAZA 5.0)
Identifier: 5.1.1.5
Parent bin: Lipid metabolism > fatty acid biosynthesis > citrate shuttle
Child terms with annotated genes: Lipid metabolism > fatty acid biosynthesis > citrate shuttle > MPC pyruvate carrier complex > component MPC1 (3); Lipid metabolism > fatty acid biosynthesis > citrate shuttle > MPC pyruvate carrier complex > component MPC2 (5)

Lipid metabolism > fatty acid biosynthesis > citrate shuttle > MPC pyruvate carrier complex > component MPC1 (3):
BolC3t13613H, BolC2t07008H, BolC2t07013H

Lipid metabolism > fatty acid biosynthesis > citrate shuttle > MPC pyruvate carrier complex > component MPC2 (5):
- BolC1t01604H
- BolC1t01605H
- BolC9t56214H
- BolC7t45680H
- BolC9t56209H
